# Apoptosis - Ahaetulla prasina (Asian vine snake)
KEGG pathway apri04210
Organism: Ahaetulla prasina (Asian vine snake) (Eukaryotes > Animals > Reptiles > Squamata)
Genes are placed on KEGG's reference pathway by orthology. The organism may not use every step.
Class: Cellular Processes > Cell growth and death

Interactions and regulation (reference wiring, genes placed by orthology)
  TNFSF10 activates 131185579 [TNFRSF10A_B]/131203786 [TNFRSF10A_B].
  131185579 [TNFRSF10A_B]/131203786 [TNFRSF10A_B] activates FADD.
  FADD activates 131199572 [CASP10].
  131199572 [CASP10] activates BID.
  FASLG activates FAS.
  FAS activates FADD and DAXX.
  DAXX activates MAP3K5.
  MAP3K5 activates MAPK9/MAPK8/MAPK10 by phosphorylation.
  MAPK9/MAPK8/MAPK10 inhibits BCL2L1 and BCL2 by phosphorylation.
  MAPK9/MAPK8/MAPK10 activates BID.
  MAPK9/MAPK8/MAPK10 activates BAD, JUN and FOS by phosphorylation.
  BAD inhibits BCL2.
  BCL2 inhibits 131197615 [BAX]/131198324 [BAX] and BAK1.
  BCL2L1 inhibits 131197615 [BAX]/131198324 [BAX] and BAK1.
  FOS induces expression of TP53, FAS, FASLG and BCL2L11.
  JUN induces expression of TP53, FAS, FASLG and BCL2L11.
  The complex of TRAF2/131189602 [TRAF2]/131190217 [TRAF2] + ERN2/ERN1 activates MAP3K5.
  EIF2AK3 phosphorylates EIF2S1.
  EIF2S1 activates ATF4.
  ATF4 induces expression of DDIT3.
  DDIT3 indirectly inhibits BCL2L1 and BCL2.
  Calcium cation activates CAPN1/CAPN11/131189346 [CAPN2].
  131189607 [TNF] activates 131193455 [TNFRSF1A].
  131193455 [TNFRSF1A] activates the complex of FADD + TRADD and the complex of TRAF2/131189602 [TRAF2]/131190217 [TRAF2] + RIPK1 + TRADD.
  The complex of FADD + TRADD activates 131199572 [CASP10].
  TRAF2/131189602 [TRAF2]/131190217 [TRAF2] activates DAB2IP and MAP3K14.
  DAB2IP activates MAP3K5.
  MAP3K14 activates CHUK/IKBKB/IKBKG by phosphorylation.
  CHUK/IKBKB/IKBKG phosphorylates NFKBIA.
  NFKBIA dissociates from NFKB1/RELA.
  NFKB1/RELA induces expression of PTPN13, XIAP group (XIAP, 131199195 [BIRC2_3], 131189926 [BIRC5], 131189927 [BIRC5], 131190548 [BIRC5], 131200937 [BIRC5]), GADD45B/GADD45G/GADD45A, TRAF1 group (TRAF1, TRAF2, 131189602 [TRAF2], 131190217 [TRAF2]), BCL2L1 and BCL2A1.
  The complex of CASP2 + PIDD1 activates BID.
  CTSB group (CTSB, CTSD, CTSF, CTSH, CTSK, CTSL, CTSO, CTSW, 131198464 [CTSD], 131188372 [CTSL], 131188391 [CTSL], 131188394 [CTSL], 131186545 [CTSS], 131194132 [CTSZ], 131194133 [CTSZ]) inhibits BCL2L1, BCL2 and XIAP group.
  CTSB group activates BID.
  XIAP group inhibits CASP9, CASP3 and CASP7/131203871 [CASP7].
  CASP7/131203871 [CASP7] inhibits PARP1 group (PARP1, PARP2, PARP4, 131191034 [PARP3_4]) and ACTB/ACTG1/ACTRT3.
  CASP3 inhibits SPTAN1, PARP1 group, DFFA and ACTB/ACTG1/ACTRT3.
  CASP9 inhibits PARP1 group.
  CASP9 activates CASP6, CASP3 and CASP7/131203871 [CASP7].
  CASP6 inhibits LMNA group (LMNA, LMNB2, LMNB1, 131184760 [LMNB]) and ACTB/ACTG1/ACTRT3.
  MCL1 inhibits BCL2L11.
  BCL2L11 inhibits BCL2L1 and BCL2.
  BCL2L11 activates 131197615 [BAX]/131198324 [BAX].
  DIABLO inhibits XIAP group.
  SEPTIN4 inhibits XIAP group.
  HTRA2 inhibits XIAP group.
  ATM activates TP53 by phosphorylation.
  TP53 induces expression of BAK1, 131197615 [BAX]/131198324 [BAX], PIDD1, BID, APAF1, FAS, 131185579 [TNFRSF10A_B]/131203786 [TNFRSF10A_B] and PMAIP1.
  PMAIP1 inhibits BCL2 and BCL2L1.
  131197716 [CYC]/131201685 [CYC] activates CASP9.
  131197716 [CYC]/131201685 [CYC] binds APAF1.
  APAF1 activates CASP9.
  NGF activates NTRK1.
  NTRK1 indirectly activates PIK3CD group (PIK3CD, PIK3CB, PIK3CA, PIK3R2, PIK3R1, PIK3R3, 131197634 [PIK3CA_B_D]) and HRAS group (HRAS, KRAS, NRAS, 131198388 [KRAS]).
  HRAS group activates RAF1.
  RAF1 activates MAP2K1/MAP2K2 by phosphorylation.
  MAP2K1/MAP2K2 activates MAPK1/MAPK3 by phosphorylation.
  MAPK1/MAPK3 indirectly induces expression of BCL2.
  PIK3CD group activates Phosphatidylinositol-3,4,5-trisphosphate.
  Phosphatidylinositol-3,4,5-trisphosphate activates PDPK1.
  PDPK1 activates AKT1/AKT3/AKT2 by phosphorylation.
  AKT1/AKT3/AKT2 inhibits BAD by phosphorylation.
  AKT1/AKT3/AKT2 activates CHUK/IKBKB/IKBKG by phosphorylation.
  CSF2RB activates HRAS group.
  CSF2RB indirectly activates PIK3CD group.

Genes
  PIK3CD (131187034): phosphatidylinositol 4,5-bisphosphate 3-kinase catalytic subunit delta isoform isoform X1 [K00922; EC 2.7.1.153]
  131197634: phosphatidylinositol 4,5-bisphosphate 3-kinase catalytic subunit alpha isoform-like isoform X1 [K00922; EC 2.7.1.153]
  PIK3CB (131200624): phosphatidylinositol 4,5-bisphosphate 3-kinase catalytic subunit beta isoform [K00922; EC 2.7.1.153]
  PIK3CA (131200702): phosphatidylinositol 4,5-bisphosphate 3-kinase catalytic subunit alpha isoform [K00922; EC 2.7.1.153]
  ENDOG (131186006): endonuclease G, mitochondrial [K01173]
  CTSB (131189044): cathepsin B [K01363; EC 3.4.22.1]
  131188372: procathepsin L-like [K01365; EC 3.4.22.15]
  131188391: procathepsin L-like [K01365; EC 3.4.22.15]
  131188394: procathepsin L-like [K01365; EC 3.4.22.15]
  CTSL (131190971): procathepsin L [K01365; EC 3.4.22.15]
  CTSH (131184589): pro-cathepsin H [K01366; EC 3.4.22.16]
  CAPN1 (131186503): calpain-1 catalytic subunit isoform X1 [K01367; EC 3.4.22.52]
  CAPN11 (131202284): calpain-11 [K01367; EC 3.4.22.52]
  131186545: cathepsin S-like isoform X1 [K01368; EC 3.4.22.27]
  CTSK (131186544): cathepsin K isoform X1 [K01371; EC 3.4.22.38]
  CTSF (131186391): cathepsin F isoform X1 [K01373; EC 3.4.22.41]
  CTSO (131202827): cathepsin O isoform X1 [K01374; EC 3.4.22.42]
  CTSD (131185323): cathepsin D [K01379; EC 3.4.23.5]
  131198464: cathepsin D-like [K01379; EC 3.4.23.5]
  APAF1 (131202060): apoptotic protease-activating factor 1 [K02084]
  BAD (131186774): bcl2-associated agonist of cell death isoform X1 [K02158]
  131197615: apoptosis regulator BAX-like isoform X1 [K02159]
  131198324: apoptosis regulator BAX-like [K02159]
  BCL2 (131194707): apoptosis regulator Bcl-2 [K02161]
  BCL2A1 (131184690): hematopoietic Bcl-2-related protein A1 [K02162]
  CASP2 (131191250): caspase-2 isoform X1 [K02186; EC 3.4.22.55]
  CASP3 (131202823): caspase-3 [K02187; EC 3.4.22.56]
  DAXX (131192718): death domain-associated protein 6 isoform X1 [K02308]
  DFFA (131187111): DNA fragmentation factor, 45 kD, alpha subunit [K02310]
  DFFB (131187049): DNA fragmentation factor, 40 kD, beta subunit [K02311; EC 3.-.-.-]
  FADD (131188800): FAS-associated death domain protein [K02373]
  PTPN13 (131202779): tyrosine-protein phosphatase non-receptor type 13 isoform X1 [K02374]
  MCL1 (131186678): myeloid leukemia cell differntiation protein MCL-1 [K02539]
  NFKB1 (131202857): nuclear factor NF-kappa-B p105 subunit isoform X1 [K02580]
  NGF (131196039): beta-nerve growth factor isoform X1 [K02582]
  PIK3R2 (131188166): phosphatidylinositol 3-kinase regulatory subunit beta isoform X1 [K02649]
  PIK3R1 (131191378): phosphatidylinositol 3-kinase regulatory subunit alpha isoform X1 [K02649]
  PIK3R3 (131196302): phosphatidylinositol 3-kinase regulatory subunit gamma [K02649]
  HRAS (131184917): GTPase HRas [K02833]
  RIPK1 (131195765): receptor-interacting serine/threonine-protein kinase 1 isoform X1 [K02861; EC 2.7.11.1]
  131189607: tumor necrosis factor-like [K03156]
  131193455: tumor necrosis factor receptor superfamily member 1A-like isoform X1 [K03158]
  TRADD (131183951): tumor necrosis factor receptor type 1-associated DEATH domain protein [K03171]
  TRAF1 (131186237): TNF receptor-associated factor 1 [K03172]
  TRAF2 (131186030): TNF receptor-associated factor 2 isoform X1 [K03173; EC 2.3.2.27]
  131189602: TNF receptor-associated factor 2-like [K03173; EC 2.3.2.27]
  131190217: TNF receptor-associated factor 1-like [K03173; EC 2.3.2.27]
  NTRK1 (131186552): high affinity nerve growth factor receptor [K03176; EC 2.7.10.1]
  EIF2S1 (131187504): eukaryotic translation initiation factor 2 subunit 1 [K03237]
  131189346: calpain-2 catalytic subunit [K03853; EC 3.4.22.53]
  RAF1 (131192562): RAF proto-oncogene serine/threonine-protein kinase isoform X1 [K04366; EC 2.7.11.1]
  MAP2K1 (131184910): dual specificity mitogen-activated protein kinase kinase 1 isoform X1 [K04368; EC 2.7.12.2]
  MAP2K2 (131188390): dual specificity mitogen-activated protein kinase kinase 2 [K04369; EC 2.7.12.2]
  MAPK1 (131185647): mitogen-activated protein kinase 1 [K04371; EC 2.7.11.24]
  MAPK3 (131197779): mitogen-activated protein kinase 3 [K04371; EC 2.7.11.24]
  ATF4 (131202229): cyclic AMP-dependent transcription factor ATF-4 [K04374]
  FOS (131187775): protein c-Fos [K04379]
  FASLG (131194640): tumor necrosis factor ligand superfamily member 6 [K04389]
  FAS (131200848): tumor necrosis factor receptor superfamily member 6 isoform X1 [K04390]
  CASP6 (131203249): caspase-6 isoform X1 [K04396; EC 3.4.22.59]
  CASP7 (131201416): caspase-7 [K04397; EC 3.4.22.60]
  131203871: caspase-3-like [K04397; EC 3.4.22.60]
  CASP9 (131187089): caspase-9 isoform X1 [K04399; EC 3.4.22.62]
  131199572: uncharacterized protein LOC131199572 [K04400; EC 3.4.22.63]
  GADD45B (131188454): growth arrest and DNA damage-inducible protein GADD45 beta [K04402]
  GADD45G (131193321): growth arrest and DNA damage-inducible protein GADD45 gamma [K04402]
  GADD45A (131196322): growth arrest and DNA damage-inducible protein GADD45 alpha [K04402]
  MAP3K5 (131192139): mitogen-activated protein kinase kinase kinase 5 [K04426; EC 2.7.11.25]
  MAPK9 (131190845): mitogen-activated protein kinase 9 isoform X1 [K04440; EC 2.7.11.24]
  MAPK8 (131200243): mitogen-activated protein kinase 8 isoform X1 [K04440; EC 2.7.11.24]
  MAPK10 (131202781): mitogen-activated protein kinase 10 isoform X1 [K04440; EC 2.7.11.24]
  JUN (131193919): transcription factor Jun [K04448]
  TP53 (131197474): cellular tumor antigen p53 isoform X1 [K04451]
  DDIT3 (131191478): DNA damage-inducible transcript 3 protein isoform X1 [K04452]
  AKT1 (131187974): RAC-alpha serine/threonine-protein kinase [K04456; EC 2.7.11.1]
  AKT3 (131189498): RAC-gamma serine/threonine-protein kinase isoform X1 [K04456; EC 2.7.11.1]
  AKT2 (131204269): RAC-beta serine/threonine-protein kinase isoform X1 [K04456; EC 2.7.11.1]
  MAP3K14 (131197759): mitogen-activated protein kinase kinase kinase 14 isoform X1 [K04466; EC 2.7.11.25]
  CHUK (131199180): inhibitor of nuclear factor kappa-B kinase subunit alpha [K04467; EC 2.7.11.10]
  BCL2L1 (131194852): bcl-2-like protein 1 [K04570]
  TNFSF10 (131200471): tumor necrosis factor ligand superfamily member 10 [K04721]
  131185579: tumor necrosis factor receptor superfamily member 6-like isoform X1 [K04722]
  131203786: tumor necrosis factor receptor superfamily member 10B-like isoform X1 [K04722]
  XIAP (131204905): E3 ubiquitin-protein ligase XIAP isoform X1 [K04725; EC 2.3.2.27]
  BID (131202018): BH3-interacting domain death agonist [K04726]
  AIFM1 (131205187): apoptosis-inducing factor 1 [K04727; EC 1.-.-.-]
  ATM (131199328): serine-protein kinase ATM isoform X1 [K04728; EC 2.7.11.1]
  NFKBIA (131187726): NF-kappa-B inhibitor alpha [K04734]
  RELA (131186557): transcription factor p65 [K04735]
  CSF2RB (131202440): cytokine receptor common subunit beta isoform X1 [K04738]
  ITPR1 (131190910): inositol 1,4,5-trisphosphate receptor type 1 [K04958]
  ITPR2 (131201668): inositol 1,4,5-trisphosphate receptor type 2 isoform X1 [K04959]
  ITPR3 (131195056): inositol 1,4,5-trisphosphate receptor type 3 [K04960]
  ACTB (131185411): actin, cytoplasmic 1 [K05692]
  ACTG1 (131189833): actin, cytoplasmic 2 [K05692]
  ACTRT3 (131201107): actin-related protein T3 isoform X1 [K05692]
  SPTAN1 (131186270): spectrin alpha, non-erythrocytic (fodrin) [K06114]
  PDPK1 (131185126): 3-phosphoinositide-dependent protein kinase 1 [K06276; EC 2.7.11.1]
  IKBKB (131203844): inhibitor of nuclear factor kappa-B kinase subunit beta [K07209; EC 2.7.11.10]
  IKBKG (131191305): NF-kappa-B essential modulator [K07210]
  TUBA1C (131191102): tubulin alpha-1C chain [K07374]
  TUBA1A (131191622): tubulin alpha-1A chain [K07374]
  TUBA1B (131191896): tubulin alpha-1B chain [K07374]
  131194611: tubulin alpha-8 chain [K07374]
  131201440: tubulin alpha-3 chain [K07374]
  131202303: tubulin alpha-8 chain [K07374]
  131202367: tubulin alpha-8 chain-like [K07374]
  131202413: tubulin alpha-3 chain-like [K07374]
  131202678: tubulin alpha-3 chain [K07374]
  131184760: lamin B [K07611]
  LMNB2 (131188464): lamin B [K07611]
  LMNB1 (131189887): lamin B [K07611]
  131198388: GTPase KRas [K07827]
  KRAS (131202281): GTPase KRas [K07827]
  NRAS (131195174): GTPase NRas [K07828]
  131194132: cathepsin Z-like isoform X1 [K08568; EC 3.4.18.1]
  131194133: cathepsin Z-like [K08568; EC 3.4.18.1]
  CTSW (131186563): cathepsin W [K08569; EC 3.4.22.-]
  HTRA2 (131203309): serine protease HTRA2, mitochondrial [K08669; EC 3.4.21.108]
  131189926: baculoviral IAP repeat-containing protein 5-like [K08731]
  131189927: baculoviral IAP repeat-containing protein 5-like [K08731]
  131190548: baculoviral IAP repeat-containing protein 5-like [K08731]
  131200937: baculoviral IAP repeat-containing protein 5.1-like [K08731]
  131197716: cytochrome c [K08738]
  131201685: cytochrome c iso-1/iso-2 [K08738]
  ERN2 (131185356): serine/threonine-protein kinase/endoribonuclease IRE2 isoform X1 [K08852; EC 2.7.11.1, 3.1.26.-]
  ERN1 (131191165): serine/threonine-protein kinase/endoribonuclease IRE1 isoform X1 [K08852; EC 2.7.11.1, 3.1.26.-]
  EIF2AK3 (131197308): eukaryotic translation initiation factor 2-alpha kinase 3 isoform X1 [K08860; EC 2.7.11.1]
  PIDD1 (131185103): leucine-rich repeats and death domain-containing protein [K10130]
  PMAIP1 (131190746): phorbol-12-myristate-13-acetate-induced protein 1 [K10131]
  DIABLO (131185555): diablo [K10522]
  131191034: protein mono-ADP-ribosyltransferase PARP3-like isoform X1 [K10798; EC 2.4.2.-]
  PARP2 (131197520): poly [ADP-ribose] polymerase 2 isoform X1 [K10798, K28005; EC 2.4.2.-, 2.4.2.30]
  PARP4 (131199781): protein mono-ADP-ribosyltransferase PARP4 isoform X1 [K10798; EC 2.4.2.-]
  LMNA (131186699): lamin A/C [K12641]
  BAK1 (131194729): bcl-2 homologous antagonist/killer [K14021]
  131199195: baculoviral IAP repeat-containing protein 3-like [K16060]
  BCL2L11 (131189168): Bcl-2-like protein 11 [K16341]
  SEPTIN4 (131188904): septin 4 [K16943]
  DAB2IP (131186000): disabled homolog 2-interacting protein [K19901]
  PARP1 (131187457): poly [ADP-ribose] polymerase 1 isoform X1 [K24070; EC 2.4.2.30]
